A KEGG organism pathway
Organism: Comamonas antarctica (Prokaryotes > Bacteria > Betaproteobacteria > Comamonas)
Genes are placed on KEGG's reference pathway by orthology. The organism may not use every step.

Reactions:
L-Tyrosine <=> 3-(4-Hydroxyphenyl)pyruvate. L-Tyrosine + 2-Oxoglutarate <=> 3-(4-Hydroxyphenyl)pyruvate + L-Glutamate (R00734, EC 2.6.1.57, 2.6.1.9). Catalysed by histidinol-phosphate aminotransferase: HUK68_12170, HUK68_15890; aromatic-amino-acid transaminase: HUK68_08860.
Prephenate => 3-(4-Hydroxyphenyl)pyruvate. Prephenate + NAD+ <=> 3-(4-Hydroxyphenyl)pyruvate + CO2 + NADH + H+ (R01728, EC 1.3.1.12). Catalysed by prephenate dehydrogenase: HUK68_07670.

This pathway is Novobiocin biosynthesis - Comamonas antarctica.
KEGG pathway aant00401
Class: Metabolism > Biosynthesis of other secondary metabolites
